Redox homeostasis > ascorbate-based redox regulation > cyt-b561 electron shuttle hemoprotein *(CYBASC)
Solanum tuberosum, MapMan bin assignment (Mercator4 v7, UniTato)

Identifier: 9.4.7
Parent bin: Redox homeostasis > ascorbate-based redox regulation

Genes assigned to this bin (6):
- Soltu.DM.02G008940
- Soltu.DM.08G007050
- Soltu.DM.01G000220
- Soltu.DM.05G002460
- Soltu.DM.01G000230
- Soltu.DM.03G017540
